RNA processing > mRNA silencing > miRNA pathway
Coffea canephora, MapMan bin assignment (PLAZA 5.0)

Identifier: 16.9.2
Parent bin: RNA processing > mRNA silencing
Child terms with annotated genes: RNA processing > mRNA silencing > miRNA pathway > DCL1-HYL1 miRNA biogenesis complex (3); RNA processing > mRNA silencing > miRNA pathway > pri-miRNA-DCL1 association factor (DAWDLE) (1); RNA processing > mRNA silencing > miRNA pathway > pri-miRNA recruitment factor (STV1) (4); RNA processing > mRNA silencing > miRNA pathway > HYL1-interacting scaffold factor (CARP9) (1); RNA processing > mRNA silencing > miRNA pathway > miRNA nuclear export factor (HASTY) (1); RNA processing > mRNA silencing > miRNA pathway > miRNA nuclease (SDN1) (1); RNA processing > mRNA silencing > miRNA pathway > miRNA recruiting factor (AGO1/AGO10) (3); RNA processing > mRNA silencing > miRNA pathway > AGO1-regulatory protein (SQN) (2); RNA processing > mRNA silencing > miRNA pathway > miRNA uridylation and cytidylation (2)

RNA processing > mRNA silencing > miRNA pathway > DCL1-HYL1 miRNA biogenesis complex (3):
- Cc01_g07580
- Cc04_g07720
- Cc10_g15960

RNA processing > mRNA silencing > miRNA pathway > pri-miRNA-DCL1 association factor (DAWDLE) (1):
- Cc05_g13470

RNA processing > mRNA silencing > miRNA pathway > pri-miRNA recruitment factor (STV1) (4):
Cc06_g04980 Cc00_g08920 Cc02_g03280 Cc08_g14140

RNA processing > mRNA silencing > miRNA pathway > HYL1-interacting scaffold factor (CARP9) (1):
- Cc04_g02180

RNA processing > mRNA silencing > miRNA pathway > miRNA nuclear export factor (HASTY) (1):
Cc02_g32190

RNA processing > mRNA silencing > miRNA pathway > miRNA nuclease (SDN1) (1):
Cc07_g06390

RNA processing > mRNA silencing > miRNA pathway > miRNA recruiting factor (AGO1/AGO10) (3):
- Cc03_g04370
- Cc04_g08880
- Cc06_g09120

RNA processing > mRNA silencing > miRNA pathway > AGO1-regulatory protein (SQN) (2):
Cc02_g18500 Cc07_g05790

RNA processing > mRNA silencing > miRNA pathway > miRNA uridylation and cytidylation (2):
Cc00_g19600, Cc02_g07420
